Pathway: Efferocytosis - Phytophthora sojae
KEGG pathway psoj04148
Organism: Phytophthora sojae (Eukaryotes > Protists > Stramenopiles > Oomycetes)
Derived from the reference map by orthology, which does not show that the pathway is active here.
Class: Cellular Processes > Transport and catabolism

Interactions and regulation (reference wiring, genes placed by orthology):
- PHYSODRAFT_253204 [DRS2] group (PHYSODRAFT_253204 [DRS2], PHYSODRAFT_286241 [DRS2], PHYSODRAFT_309039 [DRS2], PHYSODRAFT_314779 [DRS2], PHYSODRAFT_320227 [DRS2], PHYSODRAFT_351482 [DRS2], PHYSODRAFT_478276 [DRS2], PHYSODRAFT_497688 [DRS2], PHYSODRAFT_500307 [DRS2], PHYSODRAFT_507244 [DRS2], PHYSODRAFT_529491 [DRS2], PHYSODRAFT_552333 [DRS2]) changes state to Phosphatidylserine.
- PHYSODRAFT_345618 [DUSP2S]/PHYSODRAFT_542317 [DUSP2S] inhibits PHYSODRAFT_312415 [ERK]/PHYSODRAFT_559950 [ERK]/PHYSODRAFT_560589 [ERK].
- NAD+ activates PHYSODRAFT_313641 [SIRT1]/PHYSODRAFT_347828 [SIRT1].
- PHYSODRAFT_530775 [VPS16]/PHYSODRAFT_561378 [VPS18]/PHYSODRAFT_331721 [VPS39] binds PHYSODRAFT_284160 [RAB7A].

Genes:
- PHYSODRAFT_253042: hypothetical protein [K01052; EC 3.1.1.13]
- PHYSODRAFT_320777: hypothetical protein [K01052; EC 3.1.1.13]
- PHYSODRAFT_331176: hypothetical protein [K01052; EC 3.1.1.13]
- PHYSODRAFT_331185: hypothetical protein [K01052; EC 3.1.1.13]
- PHYSODRAFT_331273: hypothetical protein [K01052; EC 3.1.1.13]
- PHYSODRAFT_392559: hypothetical protein [K01052; EC 3.1.1.13]
- PHYSODRAFT_500731: hypothetical protein [K01052; EC 3.1.1.13]
- PHYSODRAFT_502128: hypothetical protein [K01052; EC 3.1.1.13]
- PHYSODRAFT_289211: hypothetical protein [K01476; EC 3.5.3.1]
- PHYSODRAFT_472318: hypothetical protein [K01581; EC 4.1.1.17]
- PHYSODRAFT_474019: hypothetical protein [K01581; EC 4.1.1.17]
- PHYSODRAFT_312415: hypothetical protein [K04371; EC 2.7.11.24]
- PHYSODRAFT_559950: hypothetical protein [K04371; EC 2.7.11.24]
- PHYSODRAFT_560589: hypothetical protein [K04371; EC 2.7.11.24]
- PHYSODRAFT_345618: hypothetical protein [K04459; EC 3.1.3.16, 3.1.3.48]
- PHYSODRAFT_542317: hypothetical protein [K04459; EC 3.1.3.16, 3.1.3.48]
- PHYSODRAFT_289129: hypothetical protein [K04718; EC 2.7.1.91]
- PHYSODRAFT_356119: hypothetical protein [K04718; EC 2.7.1.91]
- PHYSODRAFT_566103: hypothetical protein [K04718; EC 2.7.1.91]
- PHYSODRAFT_339980: hypothetical protein [K07299]
- PHYSODRAFT_284160: hypothetical protein [K07897; EC 3.6.5.2]
- PHYSODRAFT_353812: hypothetical protein [K08057]
- PHYSODRAFT_563288: hypothetical protein [K08765; EC 2.3.1.21]
- PHYSODRAFT_313641: hypothetical protein [K11411; EC 2.3.1.286]
- PHYSODRAFT_347828: hypothetical protein [K11411; EC 2.3.1.286]
- PHYSODRAFT_253204: hypothetical protein [K14802; EC 7.6.2.1]
- PHYSODRAFT_286241: hypothetical protein [K14802; EC 7.6.2.1]
- PHYSODRAFT_309039: hypothetical protein [K14802; EC 7.6.2.1]
- PHYSODRAFT_314779: hypothetical protein [K14802; EC 7.6.2.1]
- PHYSODRAFT_320227: hypothetical protein [K14802; EC 7.6.2.1]
- PHYSODRAFT_351482: hypothetical protein [K14802; EC 7.6.2.1]
- PHYSODRAFT_478276: hypothetical protein [K14802; EC 7.6.2.1]
- PHYSODRAFT_497688: hypothetical protein [K14802; EC 7.6.2.1]
- PHYSODRAFT_500307: hypothetical protein [K14802; EC 7.6.2.1]
- PHYSODRAFT_507244: hypothetical protein [K14802; EC 7.6.2.1]
- PHYSODRAFT_529491: hypothetical protein [K14802; EC 7.6.2.1]
- PHYSODRAFT_552333: hypothetical protein [K14802; EC 7.6.2.1]
- PHYSODRAFT_530775: hypothetical protein [K20180]
- PHYSODRAFT_561378: hypothetical protein [K20181]
- PHYSODRAFT_331721: hypothetical protein [K20183]
